Organism: Filifactor alocis ATCC 35896. Proteins placed by automatic annotation (unreviewed entries).

Sub-pathway: dimethylallyl diphosphate from (2E)-4-hydroxy-3-methylbutenyl diphosphate
Step 1 of 1: 4-hydroxy-3-methylbut-2-enyl diphosphate reductase (EC 1.17.7.4). Genes: ispH (HMPREF0389_01732, E8RKD0)
  dimethylallyl diphosphate + 2 oxidized [2Fe-2S]-[ferredoxin] + H2O = (2E)-4-hydroxy-3-methylbut-2-enyl diphosphate + 2 reduced [2Fe-2S]-[ferredoxin] + 2 H(+) [RHEA:24825]
  isopentenyl diphosphate + 2 oxidized [2Fe-2S]-[ferredoxin] + H2O = (2E)-4-hydroxy-3-methylbut-2-enyl diphosphate + 2 reduced [2Fe-2S]-[ferredoxin] + 2 H(+) [RHEA:24488]

Pathway: dimethylallyl diphosphate biosynthesis (isoprenoid biosynthesis) in Filifactor alocis ATCC 35896.
